# Starch and sucrose metabolism - Rathayibacter tanaceti
KEGG pathway rte00500
Organism: Rathayibacter tanaceti (Prokaryotes > Bacteria > Actinomycetota > Rathayibacter)
Genes are placed on KEGG's reference pathway by orthology. The organism may not use every step.
Only part of this genome's gene assignments is listed here.
Class: Metabolism > Carbohydrate metabolism

Trehalose biosynthesis, D-glucose-1P => trehalose (module M00565, partly present):
(1) D-Glucose 1-phosphate => ADP-glucose. Reaction R00948.
(2) ADP-glucose => Amylose. Reaction R02421.
(3) Amylose <=> Starch (R02110, EC 2.4.1.18). Catalysed by 1,4-alpha-glucan branching enzyme: glgB (GSU10_08180).
(4) Starch => Maltodextrin. Starch + n H2O <=> (n+1) Maltodextrin (R11261, EC 3.2.1.68). Catalysed by isoamylase: glgX (GSU10_07360), glgX (GSU10_13335).
(5) Maltodextrin <=> 1-alpha-D-[(1->4)-alpha-D-Glucosyl](n-1)-alpha-D-glucopyranoside (R01824, EC 5.4.99.15). Catalysed by (1->4)-alpha-D-glucan 1-alpha-D-glucosylmutase: treY (GSU10_07365).
(6) 1-alpha-D-[(1->4)-alpha-D-Glucosyl](n-1)-alpha-D-glucopyranoside => alpha,alpha-Trehalose. 1-alpha-D-[(1->4)-alpha-D-Glucosyl](n-1)-alpha-D-glucopyranoside + H2O <=> alpha,alpha-Trehalose + Maltodextrin (R11256, EC 3.2.1.141). Catalysed by maltooligosyltrehalose trehalohydrolase: treZ (GSU10_07370).

Further reactions:
- D-Glucose 1-phosphate => UDP-glucose. UTP + D-Glucose 1-phosphate <=> Diphosphate + UDP-glucose (R00289, EC 2.7.7.9). Catalysed by UTP--glucose-1-phosphate uridylyltransferase: galU (GSU10_10905).
- Starch => D-Glucose 1-phosphate. Starch + Orthophosphate <=> Amylose + D-Glucose 1-phosphate (R02111, EC 2.4.1.1). Catalysed by glycogen phosphorylase: glgP (GSU10_08170); glycogen debranching enzyme: glgX (GSU10_08160).
- D-Glucose => D-Glucose 6-phosphate. ATP + D-Glucose <=> ADP + D-Glucose 6-phosphate (R00299, EC 2.7.1.2). Catalysed by glucokinase: GSU10_06315.
- alpha,alpha-Trehalose => D-Glucose + beta-D-Glucose 1-phosphate. alpha,alpha-Trehalose + Orthophosphate <=> D-Glucose + beta-D-Glucose 1-phosphate (R02727, EC 2.4.1.64). Catalysed by alpha,alpha-trehalose phosphorylase: GSU10_01025.
- D-Glucose 6-phosphate <=> D-Fructose 6-phosphate (R00771, EC 5.3.1.9). Catalysed by glucose-6-phosphate isomerase: GSU10_07185.
- alpha,alpha'-Trehalose 6-phosphate => alpha,alpha-Trehalose. alpha,alpha'-Trehalose 6-phosphate + H2O <=> alpha,alpha-Trehalose + Orthophosphate (R02778, EC 3.1.3.12). Catalysed by trehalose 6-phosphate phosphatase: otsB (GSU10_05125).
- D-Glucose 1-phosphate + ADP-glucose => alpha-Maltose 1-phosphate. ADP-glucose + D-Glucose 1-phosphate <=> ADP + alpha-Maltose 1-phosphate (R11530, EC 2.4.1.342). Catalysed by alpha-maltose-1-phosphate synthase: glgA (GSU10_07290).
- alpha-Maltose 1-phosphate => Amylose. alpha-Maltose 1-phosphate + Amylose(n) <=> Orthophosphate + Amylose(n+2) (R09994, EC 2.4.99.16). Catalysed by starch synthase (maltosyl-transferring): GSU10_08175.
- Cellobiose => D-Glucose. Cellobiose + H2O <=> 2 D-Glucose (R00306, EC 3.2.1.21). Catalysed by beta-glucosidase: GSU10_13410; beta-glucosidase: GSU10_04685, GSU10_10950.
- Cellobiose => 6-Phospho-beta-D-glucosyl-(1,4)-D-glucose. Protein N(pi)-phospho-L-histidine + Cellobiose <=> Protein histidine + 6-Phospho-beta-D-glucosyl-(1,4)-D-glucose (R11172, EC 2.7.1.205). Catalysed by cellobiose PTS system EIIB component: GSU10_11935.
- Cellodextrin => Cellobiose + D-Glucose. Cellodextrin + (n-2) H2O <=> (n-2) D-Glucose + Cellobiose (R02887, EC 3.2.1.21). Catalysed by beta-glucosidase: GSU10_13410; beta-glucosidase: GSU10_04685, GSU10_10950.
- Starch <=> Dextrin + Maltose (R02112, EC 3.2.1.1). Catalysed by maltose alpha-D-glucosyltransferase / alpha-amylase: treS (GSU10_07315).
- Maltose <=> alpha,alpha-Trehalose (R01557, EC 5.4.99.16). Catalysed by maltose alpha-D-glucosyltransferase / alpha-amylase: treS.
- Maltodextrin => Maltose. Maltodextrin + H2O <=> Maltose (R11262, EC 3.2.1.1). Catalysed by maltose alpha-D-glucosyltransferase / alpha-amylase: treS.
- Sucrose => D-Fructose + Amylose. Sucrose + Amylose <=> D-Fructose + Amylose (R01823, EC 2.4.1.4). Catalysed by amylosucrase: GSU10_04900.
- beta-D-Glucoside => D-Glucose. beta-D-Glucoside + H2O <=> D-Glucose + ROH (R03527, EC 3.2.1.21). Catalysed by beta-glucosidase: GSU10_13410; beta-glucosidase: GSU10_04685, GSU10_10950.
